Organism: Rattus norvegicus (translated from human by orthology)
Evidence: text mining, prediction, high-throughput screens or automatic expansion of pathway diagrams; not curated as such by hand

Text-mined or predicted regulation:
- A6HC66 regulates transcription of [this gene product] [HTRIdb, PAZAR, DoRothEA confidence D; PMID 19828020]
- Tal1 regulates transcription of [this gene product] [PAZAR, DoRothEA confidence D; PMID 21795385]
- Tp53 (Cellular tumor antigen p53) regulates transcription of [this gene product] [PAZAR, DoRothEA confidence D; PMID 21394211]
- Transcription factors without a cited paper, each regulates transcription of [this gene product]: A0A8I5ZMQ8, A6IHU9, A6KC47, Egr1, Esr1, Ets1, Foxa1, Gata2, Gata3, Hnf4a, Prdm14 [PAZAR, DoRothEA confidence D]; A6IUK8, Hes1, Kmt2a, Nme2, Nr4a1, Pdx1, Pou4f2, Snapc4 [ReMap, DoRothEA confidence D]; Foxo1 [ARACNe-GTEx, ReMap, DoRothEA confidence C]; Mitf [ARACNe-GTEx, PAZAR, DoRothEA confidence D]

Target: Negr1
Identifier: Q9Z0J8
Protein name: Neuronal growth regulator 1